UDP-N-acetyl-alpha-D-glucosamine biosynthesis in Mycolicibacterium arabiense

Class: Nucleotide-sugar biosynthesis. Proteins placed by automatic annotation (unreviewed entries).

Sub-pathway: UDP-N-acetyl-alpha-D-glucosamine from N-acetyl-alpha-D-glucosamine 1-phosphate
Step 1 of 1: UDP-N-acetylglucosamine diphosphorylase (EC 2.7.7.23); glucosamine-1-phosphate N-acetyltransferase (EC 2.3.1.157). Genes: glmU (MARA_52750, A0A7I7S4Q4)
  N-acetyl-alpha-D-glucosamine 1-phosphate + UTP + H(+) = UDP-N-acetyl-alpha-D-glucosamine + diphosphate [RHEA:13509]
  alpha-D-glucosamine 1-phosphate + acetyl-CoA = N-acetyl-alpha-D-glucosamine 1-phosphate + CoA + H(+) [RHEA:13725]
